# Porphyrin metabolism - Fusobacterium nucleatum subsp. nucleatum ATCC 25586
KEGG pathway fnu00860
Organism: Fusobacterium nucleatum subsp. nucleatum ATCC 25586 (Prokaryotes > Bacteria > Fusobacteriota > Fusobacterium)
Derived from the reference map by orthology, which does not show that the pathway is active here.
Class: Metabolism > Metabolism of cofactors and vitamins

[Cobalamin biosynthesis, anaerobic, uroporphyrinogen III => sirohydrochlorin => cobyrinate a,c-diamide (module M00924, complete in this genome)]
1) Uroporphyrinogen III => Precorrin 2. 2 S-Adenosyl-L-methionine + Uroporphyrinogen III <=> 2 S-Adenosyl-L-homocysteine + Precorrin 2 (R03194, EC 2.1.1.107). Catalysed by uroporphyrinogen III methyltransferase / synthase: FN0644.
2) Precorrin 2 => Sirohydrochlorin. Precorrin 2 + NAD+ <=> Sirohydrochlorin + NADH + H+ (R03947, EC 1.3.1.76). Catalysed by precorrin-2 dehydrogenase: FN0539.
3) Sirohydrochlorin => Cobalt-sirohydrochlorin. Sirohydrochlorin + Cobalt ion <=> Cobalt-sirohydrochlorin + 2 H+ (R05807, EC 4.99.1.3). Catalysed by sirohydrochlorin cobaltochelatase: FN1263.
4) Cobalt-sirohydrochlorin => Cobalt-factor III. Cobalt-sirohydrochlorin + S-Adenosyl-L-methionine <=> Cobalt-factor III + S-Adenosyl-L-homocysteine (R05808, EC 2.1.1.151). Catalysed by precorrin-2/cobalt-factor-2 C20-methyltransferase: FN0959.
5) Cobalt-factor III => Cobalt-precorrin 4. S-Adenosyl-L-methionine + Cobalt-factor III + Reduced acceptor <=> S-Adenosyl-L-homocysteine + Cobalt-precorrin 4 + Acceptor (R11580, EC 2.1.1.272). Catalysed by precorrin-3B C17-methyltransferase / cobalt-factor III methyltransferase: FN0951.
6) Cobalt-precorrin 4 => Cobalt-precorrin 5A. Cobalt-precorrin 4 + S-Adenosyl-L-methionine <=> Cobalt-precorrin 5A + S-Adenosyl-L-homocysteine (R05810, EC 2.1.1.271). Catalysed by precorrin-4/cobalt-precorrin-4 C11-methyltransferase: FN0957.
7) Cobalt-precorrin 5A => Cobalt-precorrin 5B. Cobalt-precorrin 5A + H2O <=> Cobalt-precorrin 5B + Acetaldehyde (R07772, EC 3.7.1.12). Catalysed by cobalt-precorrin 5A hydrolase: FN0952.
8) Cobalt-precorrin 5B => Cobalt-precorrin 6. Cobalt-precorrin 5B + S-Adenosyl-L-methionine <=> Cobalt-precorrin 6 + S-Adenosyl-L-homocysteine (R07773, EC 2.1.1.195). Catalysed by cobalt-precorrin-5B (C1)-methyltransferase: FN0967.
9) Cobalt-precorrin 6 => Cobalt-dihydro-precorrin 6. Cobalt-precorrin 6 + NADH + H+ <=> Cobalt-dihydro-precorrin 6 + NAD+ (R05812, EC 1.3.1.106). Catalysed by precorrin-6A/cobalt-precorrin-6A reductase: FN0950.
10) Cobalt-dihydro-precorrin 6 => Cobalt-precorrin 7. Cobalt-dihydro-precorrin 6 + S-Adenosyl-L-methionine <=> Cobalt-precorrin 7 + S-Adenosyl-L-homocysteine + CO2 (R07774, EC 2.1.1.196). Catalysed by cobalt-precorrin-6B (C15)-methyltransferase: FN0964.
11) Cobalt-precorrin 7 => Cobalt-precorrin 8. Cobalt-precorrin 7 + S-Adenosyl-L-methionine <=> Cobalt-precorrin 8 + S-Adenosyl-L-homocysteine (R07775, EC 2.1.1.289). Catalysed by cobalt-precorrin-7 (C5)-methyltransferase: FN0966.
12) Cobalt-precorrin 8 <=> Cobyrinate (R05814, EC 5.4.99.60). Catalysed by precorrin-8X/cobalt-precorrin-8 methylmutase: FN0970.
13) Cobyrinate => Cob(II)yrinate a,c diamide. Cobyrinate + 2 L-Glutamine + 2 ATP + 2 H2O <=> Cob(II)yrinate a,c diamide + 2 L-Glutamate + 2 ADP + 2 Orthophosphate (R05815, EC 6.3.5.11). Catalysed by cobyrinic acid a,c-diamide synthase: FN0972.

[Cobalamin biosynthesis, cobyrinate a,c-diamide => cobalamin (module M00122, complete in this genome)]
1) Cob(II)yrinate a,c diamide => Adenosyl cobyrinate a,c diamide. 2 ATP + 2 Cob(II)yrinate a,c diamide + [Reduced NADPH---hemoprotein reductase] <=> 2 Triphosphate + 2 Adenosyl cobyrinate a,c diamide + [Oxidized NADPH---hemoprotein reductase] (R12184, EC 2.5.1.17). Catalysed by cob(I)alamin adenosyltransferase: FN1303; cob(I)alamin adenosyltransferase: FN1790.
2) Adenosyl cobyrinate a,c diamide => Adenosyl cobyrinate hexaamide. Adenosyl cobyrinate a,c diamide + 4 L-Glutamine + 4 ATP + 4 H2O <=> Adenosyl cobyrinate hexaamide + 4 L-Glutamate + 4 Orthophosphate + 4 ADP (R05225, EC 6.3.5.10). Catalysed by adenosylcobyric acid synthase: FN2070, FN0977.
3) Adenosyl cobyrinate hexaamide => Adenosyl cobinamide. ATP + Adenosyl cobyrinate hexaamide + (R)-1-Aminopropan-2-ol <=> ADP + Orthophosphate + Adenosyl cobinamide (R07302, EC 6.3.1.10). Catalysed by adenosylcobinamide-phosphate synthase: FN0975.
4) Adenosyl cobinamide => Adenosyl cobinamide phosphate. Adenosyl cobinamide + ATP <=> Adenosyl cobinamide phosphate + ADP (R05221, EC 2.7.1.156). Catalysed by adenosylcobinamide kinase / adenosylcobinamide-phosphate guanylyltransferase: FN0913. Alternatively: Adenosyl cobinamide + GTP <=> Adenosyl cobinamide phosphate + GDP (R06558, EC 2.7.1.156). Catalysed by adenosylcobinamide kinase / adenosylcobinamide-phosphate guanylyltransferase: FN0913.
* Alternative to steps 3-4: Adenosyl cobyrinate hexaamide => Adenosyl cobinamide phosphate. Adenosyl cobyrinate hexaamide + D-1-Aminopropan-2-ol O-phosphate + ATP <=> Adenosyl cobinamide phosphate + ADP + Orthophosphate (R06529, EC 6.3.1.10). Catalysed by adenosylcobinamide-phosphate synthase: FN0975.
5) Adenosyl cobinamide phosphate => Adenosine-GDP-cobinamide. Adenosyl cobinamide phosphate + GTP <=> Adenosine-GDP-cobinamide + Diphosphate (R05222, EC 2.7.7.62). Catalysed by adenosylcobinamide kinase / adenosylcobinamide-phosphate guanylyltransferase: FN0913.
6) New starting compound: Dimethylbenzimidazole => N1-(5-Phospho-alpha-D-ribosyl)-5,6-dimethylbenzimidazole. Nicotinate D-ribonucleotide + Dimethylbenzimidazole <=> Nicotinate + N1-(5-Phospho-alpha-D-ribosyl)-5,6-dimethylbenzimidazole + H+ (R04148, EC 2.4.2.21). Catalysed by nicotinate-nucleotide--dimethylbenzimidazole phosphoribosyltransferase: FN0910.
7) N1-(5-Phospho-alpha-D-ribosyl)-5,6-dimethylbenzimidazole => alpha-Ribazole. N1-(5-Phospho-alpha-D-ribosyl)-5,6-dimethylbenzimidazole + H2O <=> alpha-Ribazole + Orthophosphate (R04594, EC 3.1.3.73). Catalysed by alpha-ribazole phosphatase: FN0911.
8) Adenosine-GDP-cobinamide + alpha-Ribazole => Cobamide coenzyme. Cobamide coenzyme + GMP <=> Adenosine-GDP-cobinamide + alpha-Ribazole (R05223, EC 2.7.8.26). Catalysed by adenosylcobinamide-GDP ribazoletransferase: FN0912.

[Siroheme biosynthesis, glutamyl-tRNA => siroheme (module M00846, partly present)]
1) L-Glutamyl-tRNA(Glu) => (S)-4-Amino-5-oxopentanoate. L-Glutamyl-tRNA(Glu) + NADPH + H+ <=> (S)-4-Amino-5-oxopentanoate + tRNA(Glu) + NADP+ (R04109, EC 1.2.1.70). Catalysed by glutamyl-tRNA reductase: FN0646.
2) (S)-4-Amino-5-oxopentanoate => 5-Aminolevulinate. 5-Aminolevulinate <=> (S)-4-Amino-5-oxopentanoate (R02272, EC 5.4.3.8). Catalysed by glutamate-1-semialdehyde 2,1-aminomutase: FN0540.
3) 5-Aminolevulinate => Porphobilinogen. 2 5-Aminolevulinate <=> Porphobilinogen + 2 H2O (R00036, EC 4.2.1.24). Catalysed by porphobilinogen synthase: FN0460.
4) Porphobilinogen => Hydroxymethylbilane. 4 Porphobilinogen + H2O <=> Hydroxymethylbilane + 4 Ammonia (R00084, EC 2.5.1.61). Catalysed by hydroxymethylbilane synthase: FN0645.
5) Hydroxymethylbilane => Uroporphyrinogen III. Hydroxymethylbilane <=> Uroporphyrinogen III + H2O (R03165, EC 4.2.1.75). Catalysed by uroporphyrinogen III methyltransferase / synthase: FN0644.
6) Uroporphyrinogen III => Precorrin 2. Reaction R03194 (FN0644), as in step 1 of module M00924.
7) Precorrin 2 => Sirohydrochlorin. Reaction R03947 (FN0539), as in step 2 of module M00924.
8) Sirohydrochlorin => Siroheme. Reaction R02864. No gene is listed for this step.

[Cobalamin biosynthesis, aerobic, uroporphyrinogen III => precorrin 2 => cobyrinate a,c-diamide (module M00925, partly present)]
1) Uroporphyrinogen III => Precorrin 2. Reaction R03194 (FN0644), as in step 1 of module M00924.
2) Precorrin 2 => Precorrin 3A. S-Adenosyl-L-methionine + Precorrin 2 <=> S-Adenosyl-L-homocysteine + Precorrin 3A + H+ (R03948, EC 2.1.1.130). Catalysed by precorrin-2/cobalt-factor-2 C20-methyltransferase: FN0959.
3) Precorrin 3A => Precorrin 3B. Reaction R05217. No gene is listed for this step.
4) Precorrin 3B => Precorrin 4. S-Adenosyl-L-methionine + Precorrin 3B <=> S-Adenosyl-L-homocysteine + Precorrin 4 (R05180, EC 2.1.1.131). Catalysed by precorrin-3B C17-methyltransferase / cobalt-factor III methyltransferase: FN0951.
5) Precorrin 4 => Precorrin 5. S-Adenosyl-L-methionine + Precorrin 4 <=> S-Adenosyl-L-homocysteine + Precorrin 5 (R05181, EC 2.1.1.133). Catalysed by precorrin-4/cobalt-precorrin-4 C11-methyltransferase: FN0957.
6) Precorrin 5 => Precorrin 6X. Reaction R05219. No gene is listed for this step.
7) Precorrin 6X => Precorrin 6Y. Precorrin 6Y + NADP+ <=> Precorrin 6X + NADPH + H+ (R05150, EC 1.3.1.54). Catalysed by precorrin-6A/cobalt-precorrin-6A reductase: FN0950.
8) Precorrin 6Y => Precorrin 8X. Reaction R05149. No gene is listed for this step.
9) Precorrin 8X <=> Hydrogenobyrinate (R05177, EC 5.4.99.61). Catalysed by precorrin-8X/cobalt-precorrin-8 methylmutase: FN0970.
10) Hydrogenobyrinate => Hydrogenobyrinate a,c diamide. Hydrogenobyrinate + 2 L-Glutamine + 2 ATP + 2 H2O <=> Hydrogenobyrinate a,c diamide + 2 Orthophosphate + 2 L-Glutamate + 2 ADP (R05224, EC 6.3.5.9). Catalysed by cobyrinic acid a,c-diamide synthase: FN0972.
11) Hydrogenobyrinate a,c diamide => Cob(II)yrinate a,c diamide. Reaction R05227. No gene is listed for this step.

[Further reactions]
* L-Glutamate => L-Glutamyl-tRNA(Glu). tRNA(Glu) + L-Glutamate + ATP <=> L-Glutamyl-tRNA(Glu) + Diphosphate + AMP (R05578, EC 6.1.1.17). Catalysed by glutamyl-tRNA synthetase: FN1340.
* Cob(I)yrinate a,c diamide => Adenosyl cobyrinate a,c diamide. Cob(I)yrinate a,c diamide + ATP <=> Adenosyl cobyrinate a,c diamide + Triphosphate (R05220, EC 2.5.1.17). Catalysed by cob(I)alamin adenosyltransferase: FN1303; cob(I)alamin adenosyltransferase: FN1790.
* Cob(I)alamin => Cobamide coenzyme. ATP + Cob(I)alamin <=> Triphosphate + Cobamide coenzyme (R01492, EC 2.5.1.154, 2.5.1.17). Catalysed by cob(I)alamin adenosyltransferase: FN1303; ethanolamine utilization cobalamin adenosyltransferase: FN0085; cob(I)alamin adenosyltransferase: FN1790.
* L-Threonine O-3-phosphate => D-1-Aminopropan-2-ol O-phosphate. L-Threonine O-3-phosphate <=> D-1-Aminopropan-2-ol O-phosphate + CO2 (R06530, EC 4.1.1.81). Catalysed by threonine-phosphate decarboxylase: FN0973.
* Cobinamide => Adenosyl cobinamide. ATP + Cobinamide <=> Triphosphate + Adenosyl cobinamide (R07268, EC 2.5.1.17). Catalysed by cob(I)alamin adenosyltransferase: FN1303; cob(I)alamin adenosyltransferase: FN1790.

[Modules complete in this genome]
* Cobalamin biosynthesis, cobyrinate a,c-diamide => cobalamin (M00122)
* Cobalamin biosynthesis, anaerobic, uroporphyrinogen III => sirohydrochlorin => cobyrinate a,c-diamide (M00924)
